A KEGG organism pathway
Organism: Microvirga lotononidis (Prokaryotes > Bacteria > Alphaproteobacteria > Microvirga)
Genes are placed on KEGG's reference pathway by orthology. The organism may not use every step.

[Genes]
* rpoB (U0023_00685): DNA-directed RNA polymerase subunit beta [K03043; EC 2.7.7.6]
* rpoC (U0023_00680): DNA-directed RNA polymerase subunit beta' [K03046; EC 2.7.7.6]
* U0023_00520: DNA-directed RNA polymerase subunit alpha [K03040; EC 2.7.7.6]
* rpoZ (U0023_00330): DNA-directed RNA polymerase subunit omega [K03060; EC 2.7.7.6]

The pathway described above: RNA polymerase - Microvirga lotononidis
KEGG pathway mld03020
Class: Genetic Information Processing > Transcription
